# Cobalamin transport and metabolism - Novosphingobium aeonii I1
KEGG pathway naeo04980
Organism: Novosphingobium aeonii I1 (Prokaryotes > Bacteria > Alphaproteobacteria > Sphingomonadales)
Projected from a reference pathway through KEGG orthologs, so not all of it need apply to this organism.
Only part of this genome's gene assignments is listed here.
Class: Organismal Systems > Digestive system

Interactions and regulation (reference wiring, genes placed by orthology)
  Key: -> activation, -| inhibition, => induced expression, =| repressed expression, --- binding, -+- dissociation, ..> indirect effect, -/- lost interaction, ... state change.
  Cobamide coenzyme -> scpA

Genes
  scpA (ACLIMP_12510): methylmalonyl-CoA mutase [K01847; EC 5.4.99.2]
  scpA (ACLIMP_17585): methylmalonyl-CoA mutase [K01847; EC 5.4.99.2]
